MapMan bin: Nucleotide metabolism > purines > catabolism > NSH1-NSH2 nucleoside hydrolase heterodimer > component NSH2
Species: Magnolia biondii
Database: MapMan bin assignment (PLAZA 5.0)
Identifier: 6.1.5.3.2
Parent bin: Nucleotide metabolism > purines > catabolism > NSH1-NSH2 nucleoside hydrolase heterodimer

Genes assigned to this bin (1):
- MBI10_g25981_MAGBIO
